Lysine biosynthesis in unclassified Lachnospiraceae (metagenomic species pangenome msp_1118)
Subsystem of Gut microbiome atlas model msp_1118, a genome-scale metabolic model of unclassified Lachnospiraceae (metagenomic species pangenome msp_1118). It holds 12 reactions.
The model file names no subsystems; reactions are grouped by the subsystem or pathway that their identifiers have in BiGG, VMH, KEGG or MetaCyc, so a group may be only a fragment of its pathway.

1. L-2-Aminoadipate:2-oxoglutarate aminotransferase (rxn01423), EC 2.6.1.39
   2-Oxoglutarate + L-2-Aminoadipate <=> L-Glutamate + 2-Oxoadipate  (cytosol)

2. Acetyl-L,L-diaminopimelate aminotransferase (rxn03086), EC 2.6.1.-
   2-Oxoglutarate + N-acetyl-LL-2,6-diaminopimelate <=> L-Glutamate + L-2-Acetamido-6-oxopimelate  (cytosol)

3. N-Succinyl-L-2,6-diaminoheptanedioate:2-ocoglytarate (rxn03087), EC 2.6.1.17
   2-Oxoglutarate + N-Succinyl-L-2,6-diaminopimelate <=> L-Glutamate + N-Succinyl-L-2-amino-6-oxopimelate  (cytosol)

4. Acetyl-CoA:L-2,3,4,5-tetrahydrodipicolinate N2-acetyltransferase (rxn03030), EC 2.3.1.89
   H2O + Acetyl-CoA + tetrahydrodipicolinate <=> CoA + L-2-Acetamido-6-oxopimelate  (cytosol)

5. N6-Acetyl-LL-2,6-diaminoheptanedioate amidohydrolase (rxn01972), EC 3.5.1.47
   H2O + N-acetyl-LL-2,6-diaminopimelate => Acetate + LL-2,6-Diaminopimelate  (cytosol)

6. LL-2,6-Diaminoheptanedioate 2-epimerase (rxn01974), EC 5.1.1.7
   LL-2,6-Diaminopimelate <=> meso-2,6-Diaminopimelate  (cytosol)

7. meso-2,6-Diaminoheptanedioate carboxy-lyase (rxn00313), EC 4.1.1.20
   H+ + meso-2,6-Diaminopimelate => CO2 + L-Lysine  (cytosol)

8. meso-2,6-diaminoheptanedioate:NADP+ oxidoreductase (deaminating) (rxn01991), EC 1.4.1.16
   H2O + NADP + meso-2,6-Diaminopimelate <=> NADPH + NH3 + H+ + L-2-Amino-6-oxopimelate  (cytosol)

9. UDP-N-acetylmuramoyl-L-alanyl-D-glutamate:meso-2,6- (rxn02011), EC 6.3.2.13
   ATP + meso-2,6-Diaminopimelate + UDP-N-acetylmuramoyl-L-alanyl-D-glutamate => ADP + Phosphate + H+ + UDP-N-acetylmuramoyl-L-alanyl-D-gamma-glutamyl-meso-2-6-diaminopimelate  (cytosol)

10. UDP-N-acetylmuramoyl-L-alanyl-D-glutamyl-meso-2,6- (rxn03164), EC 6.3.2.10, 6.3.2.15
   ATP + Ala-Ala + UDP-N-acetylmuramoyl-L-alanyl-D-gamma-glutamyl-meso-2-6-diaminopimelate => ADP + Phosphate + H+ + UDP-N-acetylmuramoyl-L-alanyl-D-glutamyl-6-carboxy-L-lysyl-D-alanyl- D-alanine  (cytosol)

11. LL-2,6-diaminoheptanedioate:2-oxoglutarate aminotransferase (rxn07441), EC 2.6.1.83
   2-Oxoglutarate + LL-2,6-Diaminopimelate => H2O + L-Glutamate + H+ + tetrahydrodipicolinate  (cytosol)

12. 2,3,4,5-Tetrahydrodipicolinate:NADP+ oxidoreductase (rxn02929), EC 1.3.1.26
   NADP + tetrahydrodipicolinate <=> NADPH + H+ + Dihydrodipicolinate  (cytosol)